A KEGG organism pathway
Organism: Microvirga ossetica (Prokaryotes > Bacteria > Alphaproteobacteria > Microvirga)
The steps and any description are KEGG's general ones. This genome's genes are matched to them by orthology.

Reactions:
* 1-Acyl-sn-glycerol 3-phosphate => Phosphatidate. Phosphatidate + CoA <=> 1-Acyl-sn-glycerol 3-phosphate + Acyl-CoA (R02241, EC 2.3.1.51). Catalysed by 1-acyl-sn-glycerol-3-phosphate acyltransferase: BB934_09935, BB934_14540.
* Glycerol => sn-Glycerol 3-phosphate. ATP + Glycerol <=> ADP + sn-Glycerol 3-phosphate (R00847, EC 2.7.1.30). Catalysed by glycerol kinase: BB934_05020, BB934_36365.
* Acyl phosphate + sn-Glycerol 3-phosphate => 1-Acyl-sn-glycerol 3-phosphate. Acyl phosphate + sn-Glycerol 3-phosphate <=> 1-Acyl-sn-glycerol 3-phosphate + Orthophosphate (R12241, EC 2.3.1.275). Catalysed by acyl phosphate:glycerol-3-phosphate acyltransferase: BB934_26595.
* 1,2-Diacyl-sn-glycerol => Phosphatidate. ATP + 1,2-Diacyl-sn-glycerol <=> ADP + Phosphatidate (R02240, EC 2.7.1.107). Catalysed by diacylglycerol kinase (ATP): BB934_20360.
* Digalactosyl-diacylglycerol => 1,2-Diacyl-3-beta-D-galactosyl-sn-glycerol. Digalactosyl-diacylglycerol + H2O <=> 1,2-Diacyl-3-beta-D-galactosyl-sn-glycerol + D-Galactose (R04470, EC 3.2.1.22). Catalysed by alpha-galactosidase: BB934_41845, BB934_43310; alpha-galactosidase: BB934_43350.
* 1,2-Diacyl-sn-glycerol => 1,2-Diacyl-3-alpha-D-glucosyl-sn-glycerol. UDP-glucose + 1,2-Diacyl-sn-glycerol <=> UDP + 1,2-Diacyl-3-alpha-D-glucosyl-sn-glycerol (R10850, EC 2.4.1.337). Catalysed by 1,2-diacylglycerol 3-alpha-glucosyltransferase/glucuronosyltransferase: BB934_20215.
* Glycerone => Glycerone phosphate. Phosphoenolpyruvate + Glycerone <=> Pyruvate + Glycerone phosphate (R01012, EC 2.7.1.121). Catalysed by phosphoenolpyruvate---glycerone phosphotransferase subunit DhaK: BB934_31785, BB934_41320; phosphoenolpyruvate---glycerone phosphotransferase subunit DhaL: BB934_31760; phosphoenolpyruvate---glycerone phosphotransferase subunit DhaM: BB934_31765.
* D-Glyceraldehyde <=> D-Glycerate. D-Glyceraldehyde + NAD+ + H2O <=> D-Glycerate + NADH + H+ (R01752, EC 1.2.1.3). Catalysed by aldehyde dehydrogenase (NAD+): BB934_23695, BB934_41980, BB934_36160, BB934_22530.
* D-Glycerate => 2-Phospho-D-glycerate. D-Glycerate + ATP <=> 2-Phospho-D-glycerate + ADP (R08572, EC 2.7.1.165). Catalysed by glycerate 2-kinase: BB934_41280, BB934_17900.
* Glycerol <=> D-Glyceraldehyde. Glycerol + NADP+ <=> D-Glyceraldehyde + NADPH + H+ (R01041, EC 1.1.1.2). Catalysed by alcohol dehydrogenase (NADP+): BB934_15235.
* Acyl-[acyl-carrier protein] => Acyl phosphate. Acyl-[acyl-carrier protein] + Orthophosphate <=> Acyl phosphate + Acyl-carrier protein (R12240, EC 2.3.1.274). Catalysed by phosphate acyltransferase: BB934_27000.

Name of this pathway: Glycerolipid metabolism - Microvirga ossetica
KEGG pathway moc00561
Class: Metabolism > Lipid metabolism
